MapMan bin: Photosynthesis > photophosphorylation > photosystem II > photosynthetic acclimation > non-photochemical quenching (NPQ) > qE/qZ-type quenching
Species: Triticum aestivum
Database: MapMan bin assignment (PLAZA 5.0)
Identifier: 1.1.1.5.3.1
Parent bin: Photosynthesis > photophosphorylation > photosystem II > photosynthetic acclimation > non-photochemical quenching (NPQ)
Child terms with annotated genes: Photosynthesis > photophosphorylation > photosystem II > photosynthetic acclimation > non-photochemical quenching (NPQ) > qE/qZ-type quenching > pH-sensor protein (PsbS) (3); Photosynthesis > photophosphorylation > photosystem II > photosynthetic acclimation > non-photochemical quenching (NPQ) > qE/qZ-type quenching > xanthophyll cycle (6); Photosynthesis > photophosphorylation > photosystem II > photosynthetic acclimation > non-photochemical quenching (NPQ) > qE/qZ-type quenching > regulatory protein (FLAP1) (10); Photosynthesis > photophosphorylation > photosystem II > photosynthetic acclimation > non-photochemical quenching (NPQ) > qE/qZ-type quenching > regulatory protein (DLDG1) (3); Photosynthesis > photophosphorylation > photosystem II > photosynthetic acclimation > non-photochemical quenching (NPQ) > qE/qZ-type quenching > regulatory protein (YCF10) (1)

Photosynthesis > photophosphorylation > photosystem II > photosynthetic acclimation > non-photochemical quenching (NPQ) > qE/qZ-type quenching > pH-sensor protein (PsbS) (3):
- LOC123062743 (photosystem II 22 kDa protein 1, chloroplastic)
- LOC123071564 (photosystem II 22 kDa protein 1, chloroplastic)
- LOC123079899 (photosystem II 22 kDa protein 1, chloroplastic)

Photosynthesis > photophosphorylation > photosystem II > photosynthetic acclimation > non-photochemical quenching (NPQ) > qE/qZ-type quenching > xanthophyll cycle (6):
LOC123045605 LOC123053120 LOC123053443 LOC123189027 LOC542859 LOC542878

Photosynthesis > photophosphorylation > photosystem II > photosynthetic acclimation > non-photochemical quenching (NPQ) > qE/qZ-type quenching > regulatory protein (FLAP1) (10):
LOC123087190 LOC123090764 LOC123095778 LOC123147519 LOC123148504 LOC123155470 LOC123162617 LOC123165046 LOC123168962 LOC123169701

Photosynthesis > photophosphorylation > photosystem II > photosynthetic acclimation > non-photochemical quenching (NPQ) > qE/qZ-type quenching > regulatory protein (DLDG1) (3):
LOC123154455, LOC123169648, LOC123157110

Photosynthesis > photophosphorylation > photosystem II > photosynthetic acclimation > non-photochemical quenching (NPQ) > qE/qZ-type quenching > regulatory protein (YCF10) (1):
TraesCS3B03G0739700
